Organism: Corynebacterium lowii. Proteins placed by automatic annotation (unreviewed entries).

Sub-pathway: FAD from FMN
Step 1 of 1: FAD synthase (EC 2.7.7.2); riboflavin kinase (EC 2.7.1.26). Genes: ribF (Clow_00796, A0A0Q0ZA01)
  FMN + ATP + H(+) = FAD + diphosphate [RHEA:17237]
  riboflavin + ATP = FMN + ADP + H(+) [RHEA:14357]

Pathway: FAD biosynthesis (cofactor biosynthesis) in Corynebacterium lowii.
